Phospholipid metabolism in Paenalicyclobacillus ferrooxydans

Class: Lipid metabolism. Proteins placed by automatic annotation (unreviewed entries).

Member: acyl phosphate:glycerol-3-phosphate acyltransferase (EC 2.3.1.275). Genes: plsY (AN477_12220, A0A0N8PP77)
  an acyl phosphate + sn-glycerol 3-phosphate = a 1-acyl-sn-glycero-3-phosphate + phosphate [RHEA:34075]
Member: phosphate acyltransferase (EC 2.3.1.274). Genes: plsX (AN477_03195, A0A0N8PPV3)
  a fatty acyl-[ACP] + phosphate = an acyl phosphate + holo-[ACP] [RHEA:42292]
